A KEGG organism pathway
Organism: Haemophilus parainfluenzae (Prokaryotes > Bacteria > other Gammaproteobacteria > Haemophilus)
The steps and any description are KEGG's general ones. This genome's genes are matched to them by orthology.

## Interactions and regulation (reference wiring, genes placed by orthology)
- PARA_11040 [iscS] activates PARA_01410 [tusA]/PARA_04500 [tusA].
- PARA_01410 [tusA]/PARA_04500 [tusA] activates PARA_05150 [tusD].
- PARA_05150 [tusD] activates PARA_05140 [tusC] and PARA_16460 [tusE].
- PARA_16460 [tusE] activates PARA_02180 [mnmA] by binding.
- PARA_16730 [moaD] binds PARA_18060 [moeB].
- PARA_16730 [moaD] activates PARA_16720 [MOCS2B].
- PARA_15200 [ynjE] is linked to PARA_11040 [iscS] (relation type not given).
- PARA_11040 [iscS] activates PARA_18060 [moeB].
- PARA_05130 [tusB] activates PARA_05140 [tusC].

## Genes
- PARA_11040: cysteine desulfurase (tRNA sulfurtransferase), PLP-dependent [K04487; EC 2.8.1.7]
- PARA_01410: unnamed protein product [K04085; EC 2.8.1.-]
- PARA_04500: conserved protein required for cell growth [K04085; EC 2.8.1.-]
- PARA_05130: predicted intracellular sulfur oxidation protein [K07237]
- PARA_05140: predicted intraceullular sulfur oxidation protein [K07236]
- PARA_05150: predicted intracellular sulfur oxidation protein [K07235; EC 2.8.1.-]
- [EC:2.8.1.-]
- PARA_16460: predicted sulfite reductase subunit [K11179; EC 2.8.1.-]
- PARA_02180: tRNA (5-methylaminomethyl-2-thiouridylate)-methyltransferase [K00566; EC 2.8.1.13]
- PARA_16720: molybdopterin synthase, large subunit [K03635; EC 2.8.1.12]
- PARA_16750: molybdopterin biosynthesis protein
- PARA_16730: molybdopterin synthase, small subunit [K03636]
- PARA_15200: predicted thiosulfate sulfur transferase [K21028; EC 2.8.1.11]
- PARA_18060: molybdopterin synthase sulfurylase [K21029; EC 2.7.7.80]
- PARA_16740: molybdopterin biosynthesis, protein

Name of this pathway: Sulfur relay system - Haemophilus parainfluenzae
KEGG pathway hpr04122
Class: Genetic Information Processing > Folding, sorting and degradation
